Selenocysteinyl-tRNA(Sec) biosynthesis in Cocleimonas flava

Class: Aminoacyl-tRNA biosynthesis. Proteins placed by automatic annotation (unreviewed entries).

Sub-pathway: L-seryl-tRNA(Sec) from L-serine and tRNA(Sec)
Step 1 of 1: serine--tRNA ligase (EC 6.1.1.11). Genes: serS (EV695_3289, A0A4R1F1B7)
  tRNA(Sec) + L-serine + ATP = L-seryl-tRNA(Sec) + AMP + diphosphate + H(+) [RHEA:42580]
  tRNA(Ser) + L-serine + ATP = L-seryl-tRNA(Ser) + AMP + diphosphate + H(+) [RHEA:12292]
